# Cell cycle organisation > cytokinesis > phragmoplast disassembly > Katanin ATP-dependent microtubule severing complex

Organism: Tarenaya hassleriana
Source: MapMan bin assignment (PLAZA 5.0)

Cell cycle organisation > cytokinesis > phragmoplast disassembly > Katanin ATP-dependent microtubule severing complex > catalytic component (1):
THA.LOC104812479

Cell cycle organisation > cytokinesis > phragmoplast disassembly > Katanin ATP-dependent microtubule severing complex > regulatory component (4):
THA.LOC104800604, THA.LOC104809555, THA.LOC104818387, THA.LOC104819093

Identifier: 13.4.4.2
Parent bin: Cell cycle organisation > cytokinesis > phragmoplast disassembly
Child terms with annotated genes: Cell cycle organisation > cytokinesis > phragmoplast disassembly > Katanin ATP-dependent microtubule severing complex > catalytic component (1); Cell cycle organisation > cytokinesis > phragmoplast disassembly > Katanin ATP-dependent microtubule severing complex > regulatory component (4)
